L-serine biosynthesis in Sphingobacterium spiritivorum ATCC 33861

Class: Amino-acid biosynthesis. Proteins placed by automatic annotation (unreviewed entries).

Sub-pathway: L-serine from 3-phospho-D-glycerate
Step 2 of 3: phosphoserine transaminase (EC 2.6.1.52). Genes: serC (HMPREF0766_13518, D7VRB4)
  O-phospho-L-serine + 2-oxoglutarate = 3-phosphooxypyruvate + L-glutamate [RHEA:14329]
  4-(phosphooxy)-L-threonine + 2-oxoglutarate = (R)-3-hydroxy-2-oxo-4-phosphooxybutanoate + L-glutamate [RHEA:16573]
